730.57 (emmamglass/PATHGENN): genome-scale metabolic model of Pseudactinobacillus ducreyi
File 730.57.sbml in the GitHub repository emmamglass/PATHGENN.

The model has 863 reactions, 941 metabolites and 524 genes. Metabolites by compartment: cytosol 891, extracellular 50.
The model file names no subsystems; reactions are grouped by the subsystem or pathway that their identifiers have in BiGG, VMH, KEGG or MetaCyc, so a group may be only a fragment of its pathway.

Subsystems (reactions, genes):
- Reactions with no subsystem: 81, 65
- Purine metabolism: 75, 56
- Pyrimidine metabolism: 66, 40
- Exchange and demand reactions: 51, 0
- Transport: 43, 0
- Fatty acid biosynthesis: 40, 12
- Ubiquinone and other terpenoid-quinone biosynthesis: 27, 22
- Glycolysis / Gluconeogenesis: 23, 19
- Lipopolysaccharide biosynthesis: 21, 23
- Metabolism of xenobiotics by cytochrome P450: 19, 1
- Cysteine and methionine metabolism: 18, 18
- Amino sugar and nucleotide sugar metabolism: 17, 14
- Nicotinate and nicotinamide metabolism: 16, 15
- Arginine and proline metabolism: 16, 15
- Folate biosynthesis: 16, 14
- Pentose phosphate pathway: 13, 15
- Phenylalanine, tyrosine and tryptophan biosynthesis: 13, 16
- Porphyrin and chlorophyll metabolism: 12, 14
- Alanine, aspartate and glutamate metabolism: 12, 12
- One carbon pool by folate: 12, 8
- Terpenoid backbone biosynthesis: 10, 9
- Glycine, serine and threonine metabolism: 10, 13
- Lysine biosynthesis: 10, 13
- Pantothenate and CoA biosynthesis: 9, 7
- Riboflavin metabolism: 9, 11
- Glycerophospholipid metabolism: 9, 12
- Drug metabolism - other enzymes: 9, 7
- Pyruvate metabolism: 8, 12
- Fructose and mannose metabolism: 8, 10
- Vitamin B6 metabolism: 8, 4
- Citrate cycle (TCA cycle): 7, 10
- Methane metabolism: 7, 7
- Valine, leucine and isoleucine degradation: 7, 2
- Selenocompound metabolism: 7, 17
- Biotin metabolism: 7, 8
- Fatty acid elongation: 7, 1
- Phenylalanine metabolism: 6, 8
- Galactose metabolism: 5, 4
- Glyoxylate and dicarboxylate metabolism: 5, 9
- Peptidoglycan biosynthesis: 5, 7
- Steroid hormone biosynthesis: 5, 2
- Thiamine metabolism: 5, 5
- Tryptophan metabolism: 4, 6
- Aminobenzoate degradation: 4, 5
- Sulfur metabolism: 4, 6
- Pentose and glucuronate interconversions: 4, 4
- Streptomycin biosynthesis: 4, 4
- Glutathione metabolism: 4, 7
- Starch and sucrose metabolism: 4, 3
- Chlorocyclohexane and chlorobenzene degradation: 4, 1
- Propanoate metabolism: 3, 4
- Lipoic acid metabolism: 3, 2
- Nitrotoluene degradation: 3, 2
- Histidine metabolism: 3, 2
- D-Glutamine and D-glutamate metabolism: 3, 4
- Glycerolipid metabolism: 3, 4
- Benzoate degradation: 3, 2
- Chloroalkane and chloroalkene degradation: 3, 1
- Taurine and hypotaurine metabolism: 2, 2
- Nitrogen metabolism: 2, 10
- molybdenum cofactor biosynthesis: 2, 7
- Tyrosine metabolism: 2, 1
- Phenylpropanoid biosynthesis: 2, 1
- Carbon fixation in photosynthetic organisms: 2, 2
- Toluene degradation: 2, 2
- Sphingolipid metabolism: 2, 3
- Inositol phosphate metabolism: 2, 1
- D-Alanine metabolism: 2, 2
- Ascorbate and aldarate metabolism: 2, 3
- pyoverdine I biosynthesis: 2, 0
- Kdo transfer to lipid IVA III (Chlamydia): 1, 3
- Styrene degradation: 1, 2
- Butirosin and neomycin biosynthesis: 1, 1
- Biosynthesis of ansamycins: 1, 1
- glycerol degradation V: 1, 1
- superpathway of seleno-compound metabolism: 1, 3
- superpathway of cytosolic glycolysis (plants), pyruvate dehydrogenase and TCA cycle: 1, 3
- superpathway of (Kdo)2-lipid A biosynthesis: 1, 1
- Biosynthesis of unsaturated fatty acids: 1, 1
- cyanate degradation: 1, 2
- pyruvate fermentation to acetate and lactate I: 1, 3
- Drug metabolism - cytochrome P450: 1, 1
- citrate lyase activation: 1, 1
- Limonene and pinene degradation: 1, 1
- Caprolactam degradation: 1, 1
- Lysine degradation: 1, 1
- enterobacterial common antigen biosynthesis: 1, 2
- Fatty Acid Degradation: 1, 1
- beta-Alanine metabolism: 1, 1
- unsaturated, even numbered fatty acid beta-oxidation: 1, 1
- Valine, leucine and isoleucine biosynthesis: 1, 0
- L-lysine biosynthesis I: 1, 0
- nitrate reduction I (denitrification): 1, 0
- iron reduction and absorption: 1, 0
- L-methionine biosynthesis IV (archaea): 1, 0
- assimilatory sulfate reduction II: 1, 0
- nitrite-dependent anaerobic methane oxidation: 1, 0
- hydrogen production I: 1, 0
- nitrogen fixation II (flavodoxin): 1, 0

Biomass reaction Biomass Reaction: 0.4 Protein biosynthesis + 0.15 RNA transcription + 0.05 DNA replication + 0.05 Lipid + 0.2 Cofactor Pool + 20 H2O + 20 ATP => Biomass + 20 ADP + 20 Phosphate